Glycerol degradation via glycerol kinase pathway in Paraburkholderia sediminicola

Class: Polyol metabolism. Proteins placed by automatic annotation (unreviewed entries).

Sub-pathway: sn-glycerol 3-phosphate from glycerol
Step 1 of 1: glycerol kinase (EC 2.7.1.30). Genes: glpK (LMG24238_02517, A0A6J5AV28)
  glycerol + ATP = sn-glycerol 3-phosphate + ADP + H(+) [RHEA:21644]
